23S rRNA modification in Coxiella burnetii Dugway 5J108-111

Genome GCF_000017105.1 (Gammaproteobacteria); 4 of 12 orthologous groups present.

- RlmE, 23S rRNA U2552 (ribose-2'-O)-methylase RlmE/FtsJ (COG0293; EC 2.1.1.166): CBUD_RS07225 (WP_010958173.1, 212 aa)
  uridine(2552) in 23S rRNA + S-adenosyl-L-methionine = 2'-O-methyluridine(2552) in 23S rRNA + S-adenosyl-L-homocysteine + H(+)
- RlmH, 23S rRNA pseudoU1915 N3-methylase RlmH (COG1576; EC 2.1.1.177): CBUD_RS07565 (WP_005771131.1, 155 aa)
  pseudouridine(1915) in 23S rRNA + S-adenosyl-L-methionine = N(3)-methylpseudouridine(1915) in 23S rRNA + S-adenosyl-L-homocysteine + H(+)
- RlmN, 23S rRNA A2503 and tRNA A37 adenine C2-methylase RlmN (COG0820; EC 2.1.1.192): CBUD_RS06710 (WP_010958104.1, 370 aa)
  (1) adenosine(2503) in 23S rRNA + 2 reduced [2Fe-2S]-[ferredoxin] + 2 S-adenosyl-L-methionine = 2-methyladenosine(2503) in 23S rRNA + 5'-deoxyadenosine + L-methionine + 2 oxidized [2Fe-2S]-[ferredoxin] + S-adenosyl-L-homocysteine. (2) adenosine(37) in tRNA + 2 reduced [2Fe-2S]-[ferredoxin] + 2 S-adenosyl-L-methionine = 2-methyladenosine(37) in tRNA + 5'-deoxyadenosine + L-methionine + 2 oxidized [2Fe-2S]-[ferredoxin] + S-adenosyl-L-homocysteine
- RluA, 23S rRNA- or tRNA-specific pseudouridine synthase RluA (COG0564; EC 5.4.99.28;EC 5.4.99.29): CBUD_RS03875 (WP_011996729.1, 323 aa), CBUD_RS07965 (WP_005771291.1, 308 aa)
  uridine(32) in tRNA = pseudouridine(32) in tRNA; uridine(746) in 23S rRNA = pseudouridine(746) in 23S rRNA
Not found in this genome: RlmF (COG3129), RlmJ (COG2961), RlmK (COG1092), RlmL (COG0116), RlmM (COG2933), RlhA (COG0826), MrnC (COG1939), YhaM (COG3481)
